L-leucine biosynthesis in Methanosarcina thermophila TM-1

Class: Amino-acid biosynthesis. Proteins placed by automatic annotation (unreviewed entries).

Sub-pathway: L-leucine from 3-methyl-2-oxobutanoate
Step 2 of 4: 3-isopropylmalate dehydratase (EC 4.2.1.33). Genes: leuC (MSTHT_2523, A0A0E3KQG5), leuD (MSTHT_1983, A0A0E3KZ67), leuC (MSTHT_0832, A0A0E3NBM1)
  (2R,3S)-3-isopropylmalate = (2S)-2-isopropylmalate [RHEA:32287]
Step 4 of 4: branched-chain-amino-acid transaminase (EC 2.6.1.42). Genes: ilvE (MSTHT_1624, A0A0E3NCH3)
  L-isoleucine + 2-oxoglutarate = (S)-3-methyl-2-oxopentanoate + L-glutamate [RHEA:24801]
  L-valine + 2-oxoglutarate = 3-methyl-2-oxobutanoate + L-glutamate [RHEA:24813]
  L-leucine + 2-oxoglutarate = 4-methyl-2-oxopentanoate + L-glutamate [RHEA:18321]
